Pathway: Galactose metabolism - Dyella thiooxydans
KEGG pathway dtx00052
Organism: Dyella thiooxydans (Prokaryotes > Bacteria > other Gammaproteobacteria > Dyella)
Derived from the reference map by orthology, which does not show that the pathway is active here.
Class: Metabolism > Carbohydrate metabolism

[Galactonate degradation, De Ley-Doudoroff pathway, galactonate => glycerate-3P (module M00552, complete in this genome)]
(1) D-Galactonate => 2-Dehydro-3-deoxy-D-galactonate. D-Galactonate <=> 2-Dehydro-3-deoxy-D-galactonate + H2O (R03033, EC 4.2.1.6). Catalysed by galactonate dehydratase: ATSB10_27660.
(2) 2-Dehydro-3-deoxy-D-galactonate => 2-Dehydro-3-deoxy-6-phospho-D-galactonate. ATP + 2-Dehydro-3-deoxy-D-galactonate <=> ADP + 2-Dehydro-3-deoxy-6-phospho-D-galactonate (R03387, EC 2.7.1.58). Catalysed by 2-dehydro-3-deoxygalactonokinase: ATSB10_27640.
(3) 2-Dehydro-3-deoxy-6-phospho-D-galactonate => D-Glyceraldehyde 3-phosphate. 2-Dehydro-3-deoxy-6-phospho-D-galactonate <=> Pyruvate + D-Glyceraldehyde 3-phosphate (R01064, EC 4.1.2.21). Catalysed by 2-dehydro-3-deoxyphosphogalactonate aldolase: ATSB10_27650.
(4) D-Glyceraldehyde 3-phosphate => 3-Phospho-D-glyceroyl phosphate. D-Glyceraldehyde 3-phosphate + Orthophosphate + NAD+ <=> 3-Phospho-D-glyceroyl phosphate + NADH + H+ (R01061, EC 1.2.1.12). Catalysed by glyceraldehyde 3-phosphate dehydrogenase (phosphorylating): ATSB10_35790.
(5) 3-Phospho-D-glyceroyl phosphate => 3-Phospho-D-glycerate. ATP + 3-Phospho-D-glycerate <=> ADP + 3-Phospho-D-glyceroyl phosphate (R01512, EC 2.7.2.3). Catalysed by phosphoglycerate kinase: ATSB10_36040.

[Further reactions]
  D-Galactose <=> alpha-D-Galactose (R10619, EC 5.1.3.3). Catalysed by aldose 1-epimerase: ATSB10_27750, ATSB10_30960.
  D-Tagatose 6-phosphate <=> D-Tagatose 1,6-bisphosphate. D-Tagatose 6-phosphate + ATP <=> D-Tagatose 1,6-bisphosphate + ADP (R03236, EC 2.7.1.11). Catalysed by ATP-dependent phosphofructokinase / diphosphate-dependent phosphofructokinase: ATSB10_34140.
  alpha-D-Glucose <=> alpha-D-Glucose 6-phosphate. ATP + alpha-D-Glucose <=> ADP + alpha-D-Glucose 6-phosphate (R01786, EC 2.7.1.2). Catalysed by glucokinase: ATSB10_26070, ATSB10_31400.
  Galactan => D-Galactose. Galactan + H2O <=> D-Galactose + Galactan (R01105, EC 3.2.1.23). Catalysed by beta-galactosidase: ATSB10_17790.
  Sucrose => D-Glucose + D-Fructose. Sucrose + H2O <=> D-Fructose + D-Glucose (R00801, EC 3.2.1.20). Catalysed by alpha-glucosidase: ATSB10_00550, ATSB10_00560, ATSB10_00570, ATSB10_00630.
  D-Glucose 1-phosphate <=> UDP-glucose. UTP + D-Glucose 1-phosphate <=> Diphosphate + UDP-glucose (R00289, EC 2.7.7.9). Catalysed by UTP--glucose-1-phosphate uridylyltransferase: ATSB10_11160.
  D-Glucose 1-phosphate <=> alpha-D-Glucose 6-phosphate (R00959, EC 5.4.2.2). Catalysed by phosphoglucomutase: ATSB10_00710; phosphomannomutase / phosphoglucomutase: ATSB10_30710, ATSB10_36130.

[Modules complete in this genome]
  Galactonate degradation, De Ley-Doudoroff pathway, galactonate => glycerate-3P (M00552)
